Response to iron deficiency

Organism: Glycine max
Source: Plant Reactome R-GMA-9025714

Inferred computationally, by protein orthology, from the curated rice pathway; names of forms and residue numbers follow that pathway's proteins.

Parent pathway: Inorganic nutrients metabolism
Child pathways:
- Mugineic acid biosynthesis (followed by: Iron uptake and transport in root vascular system)
- Iron uptake and transport in root vascular system

Participating genes (sub-pathways included) (26): GLYMA_02G008700, LOC100775553, LOC100777770, LOC100784872, LOC100785643, LOC100794250, LOC100795669, LOC100797196, LOC100798192, LOC100799070, LOC100799583, LOC100800124, LOC100803306, LOC100803630, LOC100806333, LOC100807763, LOC100810191, LOC100811644, LOC100812341, LOC100814069, LOC100815439, LOC100815467, LOC100815977, LOC100819726, LOC100820417, NRAMP7